MapMan bin: Protein homeostasis > proteolysis > metallopeptidase activities > FtsH endopeptidase activities > FtsH plastidial protease complexes
Species: Solanum lycopersicum
Database: MapMan bin assignment (MapMan store resource 539)
Identifier: 19.4.5.8.2
Parent bin: Protein homeostasis > proteolysis > metallopeptidase activities > FtsH endopeptidase activities
Child terms with annotated genes: Protein homeostasis > proteolysis > metallopeptidase activities > FtsH endopeptidase activities > FtsH plastidial protease complexes > component FtsH1/2/5/6/8 (3); Protein homeostasis > proteolysis > metallopeptidase activities > FtsH endopeptidase activities > FtsH plastidial protease complexes > component FtsH7/9 (1)

Protein homeostasis > proteolysis > metallopeptidase activities > FtsH endopeptidase activities > FtsH plastidial protease complexes > component FtsH1/2/5/6/8 (3):
- ftsH6 (FtsH protease)
- LOC100037730 (FtsH-like protein precursor)
- Solyc07g055320

Protein homeostasis > proteolysis > metallopeptidase activities > FtsH endopeptidase activities > FtsH plastidial protease complexes > component FtsH7/9 (1):
- LOC101263215 (ATP-dependent zinc metalloprotease FTSH 9, chloroplastic)
